A KEGG organism pathway
Organism: Scyliorhinus torazame (cloudy catshark) (Eukaryotes > Animals > other Vertebrates > Cartilaginous fishes)
Derived from the reference map by orthology, which does not show that the pathway is active here.
Only part of this genome's gene assignments is listed here.

Interactions and regulation (reference wiring, genes placed by orthology)
- 140394026 [CALM] binds myo3b.
- myo3b binds 140385910 [ACTB_G1]/140385911 [ACTB_G1].
- 140429527 [GNAQ]/140394073 [GNG13] activates plcb1/140421442 [PLCB].
- plcb1/140421442 [PLCB] activates Diacylglycerol and D-myo-Inositol 1,4,5-trisphosphate.
- Diacylglycerol activates prkcab.
- D-myo-Inositol 1,4,5-trisphosphate activates itpr1b.
- Calcium cation activates prkcab.
- Calcium cation binds 140394026 [CALM].

Genes
- grk3 (140399239): beta-adrenergic-receptor kinase [K00910; EC 2.7.11.15]
- 140394026: calmodulin-1-like [K02183]
- prkcab (140395677): classical protein kinase C alpha type [K02677; EC 2.7.11.13]
- 140427153: LOW QUALITY PROTEIN: calcium/calmodulin-dependent protein kinase type II subunit alpha-like [K04515; EC 2.7.11.17]
- 140394073: guanine nucleotide-binding protein G(I)/G(S)/G(O) subunit gamma-13-like [K04547]
- 140429527: guanine nucleotide-binding protein G(q) subunit alpha-like isoform X1 [K04634]
- itpr1b (140388272): inositol 1,4,5-triphosphate receptor type 1 [K04958]
- 140385910: actin, non-muscle 6.2-like [K05692]
- 140385911: actin, cytoplasmic A3a-like [K05692]
- plcb1 (140421415): phosphatidylinositol phospholipase C, beta [K05858; EC 3.1.4.11]
- 140421442: phosphatidylinositol phospholipase C, beta [K05858; EC 3.1.4.11]
- myo3b (140390736): myosin III [K08834; EC 2.7.11.1]

The pathway described above: Phototransduction - fly - Scyliorhinus torazame (cloudy catshark)
KEGG pathway stoz04745
Class: Organismal Systems > Sensory system
